Organism: Beta vulgaris
Source: MapMan bin assignment (PLAZA 5.0)

Genes assigned to this bin (6):
EL10Ac8g19180, EL10Ac8g18424, EL10Ac4g09034, EL10Ac3g04992, EL10Ac7g16371, EL10As5g23475

MapMan bin: Protein modification > phosphorylation > CK protein kinase superfamily > protein kinase (CKL)
Identifier: 18.4.4.1
Parent bin: Protein modification > phosphorylation > CK protein kinase superfamily
